A KEGG organism pathway
Organism: Phyllobacterium zundukense (Prokaryotes > Bacteria > Alphaproteobacteria > Phyllobacterium)
Genes are placed on KEGG's reference pathway by orthology. The organism may not use every step.

## Reactions
Penicillin => 6-Aminopenicillanate. Penicillin + H2O <=> Carboxylate + 6-Aminopenicillanate (R02170, EC 3.5.1.11). Catalysed by penicillin G amidase: BLM14_06065.
Penicillin => Penicilloic acid. Penicillin + H2O <=> Penicilloic acid (R06363, EC 3.5.2.6). Catalysed by beta-lactamase class A: BLM14_12285.

Name of this pathway: Penicillin and cephalosporin biosynthesis - Phyllobacterium zundukense
KEGG pathway pht00311
Class: Metabolism > Biosynthesis of other secondary metabolites

Penicillins (Penams) and cephalosporins (cephems) are beta-lactam antibiotics containing 6-aminopenicillanate (6-APA) and 7-aminocephalosporanate (7-ACA) nuclei, respectively. 6-APA and 7-ACA are key intermediates for a variety of semisynthetic penicillin and cephalosporin derivatives. Penicillins are produced only by fungi, while cephalosporins (including cephamycins) are produced by fungi and bacteria. Both antibiotics are synthesized from L-2-aminoadipate, L-cysteine and L-valine through a common pathway. It starts with the condensation of these three amino acids by the non-ribosomal peptide synthetase to form the tripeptide delta-(L-2-aminoadipyl)-L-cysteinyl-D-valine (ACV). The linear ACV tripeptide is then converted to bicyclic isopenicillin N by isopenicillin N synthase, in which the beta-lactam ring is formed. Isopenicillin N is the branch point of penicillin and cephalosporin pathways.
